A KEGG organism pathway
Organism: Qipengyuania profunda (Prokaryotes > Bacteria > Alphaproteobacteria > Qipengyuania)
The steps and any description are KEGG's general ones. This genome's genes are matched to them by orthology.
Only part of this genome's gene assignments is listed here.

## Reactions
Succinate + Quinone => Fumarate + Hydroquinone. Quinone + Succinate <=> Hydroquinone + Fumarate (R02164, EC 1.3.5.1). Catalysed by succinate dehydrogenase flavoprotein subunit: sdhA (SD421_09895); succinate dehydrogenase cytochrome b subunit: sdhC (SD421_09885); succinate dehydrogenase membrane anchor subunit: sdhD (SD421_09890).
Ubiquinone + NADH + H+ => Ubiquinol + NAD+. Ubiquinone + NADH + H+ + 4 H+ <=> Ubiquinol + NAD+ + 4 H+ (R11945, EC 7.1.1.2). Catalysed by NADH-quinone oxidoreductase subunit F: nuoF (SD421_10355); NADH-quinone oxidoreductase subunit G: nuoG (SD421_10370); NADH-quinone oxidoreductase subunit H: nuoH (SD421_10375); NADH-quinone oxidoreductase subunit I: nuoI (SD421_10380); NADH-quinone oxidoreductase subunit K: nuoK (SD421_10390); NADH-quinone oxidoreductase subunit L: nuoL (SD421_10395); NADH-quinone oxidoreductase subunit N: nuoN (SD421_10405).

## Other genes on the map
petA (SD421_02035): ubiquinol-cytochrome c reductase iron-sulfur subunit [K00411; EC 7.1.1.8]
cydB (SD421_06335): cytochrome bd ubiquinol oxidase subunit II [K00426; EC 7.1.1.7]
ppa (SD421_04130): inorganic pyrophosphatase [K01507; EC 3.6.1.1]
atpD (SD421_08005): F-type H+/Na+-transporting ATPase subunit beta [K02112; EC 7.1.2.2, 7.2.2.1]
SD421_13030: heme o synthase [K02257; EC 2.5.1.141]
SD421_13025: cytochrome c oxidase assembly protein [K02258]
ctaD (SD421_13040): cytochrome c oxidase subunit I [K02274; EC 7.1.1.9]
ppk2 (SD421_03520): polyphosphate kinase [K22468; EC 2.7.4.34]

Name of this pathway: Oxidative phosphorylation - Qipengyuania profunda
KEGG pathway qpr00190
Class: Metabolism > Energy metabolism

## Modules complete in this genome
NADH:quinone oxidoreductase, prokaryotes (M00144)
Succinate dehydrogenase, prokaryotes (M00149)
Cytochrome bc1 complex respiratory unit (M00151)
Cytochrome c oxidase, prokaryotes (M00155)
